Riboflavin/FAD biosynthesis in Laribacter hongkongensis HLHK9

Genome GCF_000021025.1 (Betaproteobacteria); 8 of 12 orthologous groups present.

- ribA, GTP cyclohydrolase II (COG0807; EC 3.5.4.25): LHK_RS10870 (WP_012697858.1, 367 aa)
  GTP + 4 H2O = 2,5-diamino-6-hydroxy-4-(5-phosphoribosylamino)-pyrimidine + formate + 2 phosphate + 3 H(+)
- ArfB, 2-amino-5-formylamino-6-ribosylaminopyrimidin-4-one 5'-monophosphate deformylase (COG1402; EC 3.5.1.102): LHK_RS02310 (WP_012695975.1, 258 aa), LHK_RS04005 (WP_012696331.1, 233 aa)
  2-amino-5-formylamino-6-(5-phospho-D-ribosylamino)pyrimidin-4(3H)-one + H2O = 2,5-diamino-6-(1-D-ribosylamino)pyrimidin-4(3H)-one 5'-phosphate + formate + H(+)
- RibD1, Diaminohydroxyphosphoribosylaminopyrimidine deaminase (COG0117; EC 3.5.4.26): LHK_RS03465 (WP_012696217.1, 383 aa)
  2,5-diamino-6-hydroxy-4-(5-phosphoribosylamino)-pyrimidine + H2O + H(+) = 5-amino-6-(5-phospho-D-ribosylamino)uracil + NH4(+)
- RibD2, 5-amino-6-(5-phosphoribosylamino)uracil reductase (COG1985; EC 1.1.1.193): LHK_RS03465 (WP_012696217.1, 383 aa)
  5-amino-6-(5-phospho-D-ribitylamino)uracil + NADP(+) = 5-amino-6-(5-phospho-D-ribosylamino)uracil + NADPH + H(+)
- RibB, 3,4-dihydroxy-2-butanone 4-phosphate synthase (COG0108; EC 4.1.99.12): LHK_RS10870 (WP_012697858.1, 367 aa)
  D-ribulose 5-phosphate = (2S)-2-hydroxy-3-oxobutyl phosphate + formate + H(+)
- RibE, 6,7-dimethyl-8-ribityllumazine synthase (COG0054; EC 2.5.1.78): LHK_RS10865 (WP_012697857.1, 157 aa)
  (2S)-2-hydroxy-3-oxobutyl phosphate + 5-amino-6-(D-ribitylamino)uracil = 6,7-dimethyl-8-(1-D-ribityl)lumazine + phosphate + 2 H2O + H(+)
- RibC, Riboflavin synthase (COG0307; EC 2.5.1.9): LHK_RS10880 (WP_012697860.1, 205 aa)
  2 6,7-dimethyl-8-(1-D-ribityl)lumazine + H(+) = 5-amino-6-(D-ribitylamino)uracil + riboflavin
- RibF1, FAD synthase (COG0196; EC 2.7.7.2): LHK_RS02915 (WP_051189914.1, 311 aa)
  FMN + ATP + H(+) = FAD + diphosphate
Not found in this genome: gch3 (COG2429), RibCA (COG1731), RifK (COG1339), RibL (COG0615)
